A KEGG organism pathway
Organism: Eublepharis macularius (Leopard gecko) (Eukaryotes > Animals > Reptiles > Squamata)
Derived from the reference map by orthology, which does not show that the pathway is active here.

## Reaction sequence 1
1) L-Leucine <=> 4-Methyl-2-oxopentanoate. L-Leucine + 2-Oxoglutarate <=> 4-Methyl-2-oxopentanoate + L-Glutamate (R01090, EC 2.6.1.42). Catalysed by branched-chain amino acid aminotransferase: BCAT1 (129336214), 129338558.
2) 4-Methyl-2-oxopentanoate + Enzyme N6-(lipoyl)lysine => [Dihydrolipoyllysine-residue (2-methylpropanoyl)transferase] S-(3-methylbutanoyl)dihydrolipoyllysine. 4-Methyl-2-oxopentanoate + Thiamin diphosphate <=> 3-Methyl-1-hydroxybutyl-ThPP + CO2 (R07601, EC 1.2.4.4). Catalysed by 2-oxoisovalerate dehydrogenase E1 component subunit alpha: BCKDHA (129343202); 2-oxoisovalerate dehydrogenase E1 component subunit beta: BCKDHB (129335530). Then: 3-Methyl-1-hydroxybutyl-ThPP + Enzyme N6-(lipoyl)lysine <=> [Dihydrolipoyllysine-residue (2-methylpropanoyl)transferase] S-(3-methylbutanoyl)dihydrolipoyllysine + Thiamin diphosphate (R07602, EC 1.2.4.4). Catalysed by 2-oxoisovalerate dehydrogenase E1 component subunit alpha: BCKDHA; 2-oxoisovalerate dehydrogenase E1 component subunit beta: BCKDHB.
3) [Dihydrolipoyllysine-residue (2-methylpropanoyl)transferase] S-(3-methylbutanoyl)dihydrolipoyllysine => 3-Methylbutanoyl-CoA + Enzyme N6-(dihydrolipoyl)lysine. 3-Methylbutanoyl-CoA + Enzyme N6-(dihydrolipoyl)lysine <=> CoA + [Dihydrolipoyllysine-residue (2-methylpropanoyl)transferase] S-(3-methylbutanoyl)dihydrolipoyllysine (R04097, EC 2.3.1.168). Catalysed by 2-oxoisovalerate dehydrogenase E2 component (dihydrolipoyl transacylase): DBT (129330739).
4) Enzyme N6-(dihydrolipoyl)lysine => Enzyme N6-(lipoyl)lysine. Enzyme N6-(dihydrolipoyl)lysine + NAD+ <=> Enzyme N6-(lipoyl)lysine + NADH + H+ (R07618, EC 1.8.1.4). Catalysed by dihydrolipoyl dehydrogenase: DLD (129336106).
5) From the product of step 3: 3-Methylbutanoyl-CoA => 3-Methylcrotonyl-CoA. 3-Methylbutanoyl-CoA + FAD <=> 3-Methylcrotonyl-CoA + FADH2 (R04095, EC 1.3.8.4, 1.3.8.7). Catalysed by acyl-CoA dehydrogenase: ACADM (129330930); isovaleryl-CoA dehydrogenase: IVD (129324048).
6) 3-Methylcrotonyl-CoA => 3-Methylglutaconyl-CoA. ATP + 3-Methylcrotonyl-CoA + HCO3- <=> ADP + Orthophosphate + 3-Methylglutaconyl-CoA (R04138, EC 6.4.1.4). Catalysed by 3-methylcrotonyl-CoA carboxylase alpha subunit: MCCC1 (129331953); 3-methylcrotonyl-CoA carboxylase beta subunit: 129330189, MCCC2 (129334769).
7) 3-Methylglutaconyl-CoA <=> (S)-3-Hydroxy-3-methylglutaryl-CoA. (S)-3-Hydroxy-3-methylglutaryl-CoA <=> 3-Methylglutaconyl-CoA + H2O (R02085, EC 4.2.1.18). Catalysed by methylglutaconyl-CoA hydratase: AUH (129334183).
8) (S)-3-Hydroxy-3-methylglutaryl-CoA => Acetoacetate. (S)-3-Hydroxy-3-methylglutaryl-CoA <=> Acetyl-CoA + Acetoacetate (R01360, EC 4.1.3.4). Catalysed by hydroxymethylglutaryl-CoA lyase: HMGCLL1 (129335561), HMGCL (129343472).

## Reaction sequence 2
1) Propanoyl-CoA => (S)-Methylmalonyl-CoA. ATP + Propanoyl-CoA + HCO3- <=> ADP + Orthophosphate + (S)-Methylmalonyl-CoA (R01859, EC 6.4.1.3). Catalysed by propionyl-CoA carboxylase alpha subunit: PCCA (129325661); propionyl-CoA carboxylase beta subunit: PCCB (129331924).
2) (S)-Methylmalonyl-CoA <=> (R)-Methylmalonyl-CoA. (R)-Methylmalonyl-CoA <=> (S)-Methylmalonyl-CoA (R02765, EC 5.1.99.1). Catalysed by methylmalonyl-CoA/ethylmalonyl-CoA epimerase: MCEE (129345479).
3) (R)-Methylmalonyl-CoA <=> Succinyl-CoA (R00833, EC 5.4.99.2). Catalysed by methylmalonyl-CoA mutase: MMUT (129335868).

## Further reactions
  3-Methyl-2-oxobutanoic acid + Thiamin diphosphate => 2-Methyl-1-hydroxypropyl-ThPP. 3-Methyl-2-oxobutanoic acid + Thiamin diphosphate <=> 2-Methyl-1-hydroxypropyl-ThPP + CO2 (R07599, EC 1.2.4.4). Catalysed by 2-oxoisovalerate dehydrogenase E1 component subunit alpha: BCKDHA; 2-oxoisovalerate dehydrogenase E1 component subunit beta: BCKDHB.
  2-Methyl-1-hydroxypropyl-ThPP + Enzyme N6-(lipoyl)lysine <=> [Dihydrolipoyllysine-residue (2-methylpropanoyl)transferase] S-(2-methylpropanoyl)dihydrolipoyllysine + Thiamin diphosphate (R07600, EC 1.2.4.4). Catalysed by 2-oxoisovalerate dehydrogenase E1 component subunit alpha: BCKDHA; 2-oxoisovalerate dehydrogenase E1 component subunit beta: BCKDHB.
  (S)-3-Methyl-2-oxopentanoic acid + Thiamin diphosphate => 2-Methyl-1-hydroxybutyl-ThPP. (S)-3-Methyl-2-oxopentanoic acid + Thiamin diphosphate <=> 2-Methyl-1-hydroxybutyl-ThPP + CO2 (R07603, EC 1.2.4.4). Catalysed by 2-oxoisovalerate dehydrogenase E1 component subunit alpha: BCKDHA; 2-oxoisovalerate dehydrogenase E1 component subunit beta: BCKDHB.
  Enzyme N6-(lipoyl)lysine + 2-Methyl-1-hydroxybutyl-ThPP => [Dihydrolipoyllysine-residue (2-methylpropanoyl)transferase] S-(2-methylbutanoyl)dihydrolipoyllysine + Thiamin diphosphate. 2-Methyl-1-hydroxybutyl-ThPP + Enzyme N6-(lipoyl)lysine <=> [Dihydrolipoyllysine-residue (2-methylpropanoyl)transferase] S-(2-methylbutanoyl)dihydrolipoyllysine + Thiamin diphosphate (R07604, EC 1.2.4.4). Catalysed by 2-oxoisovalerate dehydrogenase E1 component subunit alpha: BCKDHA; 2-oxoisovalerate dehydrogenase E1 component subunit beta: BCKDHB.
  [Dihydrolipoyllysine-residue (2-methylpropanoyl)transferase] S-(2-methylbutanoyl)dihydrolipoyllysine => (S)-2-Methylbutanoyl-CoA + Enzyme N6-(dihydrolipoyl)lysine. (S)-2-Methylbutanoyl-CoA + Enzyme N6-(dihydrolipoyl)lysine <=> CoA + [Dihydrolipoyllysine-residue (2-methylpropanoyl)transferase] S-(2-methylbutanoyl)dihydrolipoyllysine (R03174, EC 2.3.1.168). Catalysed by 2-oxoisovalerate dehydrogenase E2 component (dihydrolipoyl transacylase): DBT.
  (S)-2-Methylbutanoyl-CoA => 2-Methylbut-2-enoyl-CoA. (S)-2-Methylbutanoyl-CoA + Acceptor <=> 2-Methylbut-2-enoyl-CoA + Reduced acceptor (R03172, EC 1.3.8.1, 1.3.8.5, 1.3.8.7). Catalysed by butyryl-CoA dehydrogenase: ACADS (129341228); acyl-CoA dehydrogenase: ACADM; short-chain 2-methylacyl-CoA dehydrogenase: ACADSB (129332071).
  2-Methylbut-2-enoyl-CoA => (2S,3S)-3-Hydroxy-2-methylbutanoyl-CoA. (2S,3S)-3-Hydroxy-2-methylbutanoyl-CoA <=> 2-Methylbut-2-enoyl-CoA + H2O (R04204, EC 4.2.1.17). Catalysed by enoyl-CoA hydratase: ECHS1 (129332188); enoyl-CoA hydratase / 3-hydroxyacyl-CoA dehydrogenase / 3,2-trans-enoyl-CoA isomerase: EHHADH (129331804); enoyl-CoA hydratase / long-chain 3-hydroxyacyl-CoA dehydrogenase: HADHA (129336067).
  (2S,3S)-3-Hydroxy-2-methylbutanoyl-CoA <=> 2-Methylacetoacetyl-CoA. (2S,3S)-3-Hydroxy-2-methylbutanoyl-CoA + NAD+ <=> 2-Methylacetoacetyl-CoA + NADH + H+ (R04203, EC 1.1.1.178, 1.1.1.35). Catalysed by 3-hydroxyacyl-CoA dehydrogenase: HADH (129337068); enoyl-CoA hydratase / 3-hydroxyacyl-CoA dehydrogenase / 3,2-trans-enoyl-CoA isomerase: EHHADH; 3-hydroxyacyl-CoA dehydrogenase / 3-hydroxy-2-methylbutyryl-CoA dehydrogenase: HSD17B10 (129346280).
  2-Methylacetoacetyl-CoA => Propanoyl-CoA + Acetyl-CoA. Propanoyl-CoA + Acetyl-CoA <=> CoA + 2-Methylacetoacetyl-CoA (R00927, EC 2.3.1.16). Catalysed by acetyl-CoA acyltransferase 2: ACAA2 (129334603); acetyl-CoA acyltransferase: HADHB (129336055); acetyl-CoA acyltransferase 1: ACAA1 (129337588).
  Acetyl-CoA <=> Acetoacetyl-CoA. 2 Acetyl-CoA <=> CoA + Acetoacetyl-CoA (R00238, EC 2.3.1.16, 2.3.1.9). Catalysed by acetyl-CoA C-acetyltransferase: ACAT2 (129323570), ACAT1 (129325535); acetyl-CoA acyltransferase 2: ACAA2; acetyl-CoA acyltransferase: HADHB; acetyl-CoA acyltransferase 1: ACAA1.
  Acetyl-CoA + Acetoacetyl-CoA => (S)-3-Hydroxy-3-methylglutaryl-CoA. (S)-3-Hydroxy-3-methylglutaryl-CoA + CoA <=> Acetyl-CoA + H2O + Acetoacetyl-CoA (R01978, EC 2.3.3.10). Catalysed by hydroxymethylglutaryl-CoA synthase: HMGCS2 (129331149), HMGCS1 (129334596).
  [Dihydrolipoyllysine-residue (2-methylpropanoyl)transferase] S-(2-methylpropanoyl)dihydrolipoyllysine => 2-Methylpropanoyl-CoA + Enzyme N6-(dihydrolipoyl)lysine. 2-Methylpropanoyl-CoA + Enzyme N6-(dihydrolipoyl)lysine <=> CoA + [Dihydrolipoyllysine-residue (2-methylpropanoyl)transferase] S-(2-methylpropanoyl)dihydrolipoyllysine (R02662, EC 2.3.1.168). Catalysed by 2-oxoisovalerate dehydrogenase E2 component (dihydrolipoyl transacylase): DBT.
  2-Methylpropanoyl-CoA => 2-Methylprop-2-enoyl-CoA. 2-Methylpropanoyl-CoA + Acceptor <=> 2-Methylprop-2-enoyl-CoA + Reduced acceptor (R02661, EC 1.3.8.1, 1.3.8.5, 1.3.8.7, 1.3.99.-). Catalysed by butyryl-CoA dehydrogenase: ACADS; acyl-CoA dehydrogenase: ACADM; short-chain 2-methylacyl-CoA dehydrogenase: ACADSB; isobutyryl-CoA dehydrogenase: ACAD8 (129342242).
  2-Methylprop-2-enoyl-CoA => (S)-3-Hydroxyisobutyryl-CoA. 2-Methylprop-2-enoyl-CoA + H2O <=> (S)-3-Hydroxyisobutyryl-CoA (R04224, EC 4.2.1.17). Catalysed by enoyl-CoA hydratase: ECHS1; enoyl-CoA hydratase / 3-hydroxyacyl-CoA dehydrogenase / 3,2-trans-enoyl-CoA isomerase: EHHADH; enoyl-CoA hydratase / long-chain 3-hydroxyacyl-CoA dehydrogenase: HADHA.
  (S)-3-Hydroxyisobutyryl-CoA => (S)-3-Hydroxyisobutyrate. (S)-3-Hydroxyisobutyryl-CoA + H2O <=> CoA + (S)-3-Hydroxyisobutyrate (R05064, EC 3.1.2.4). Catalysed by 3-hydroxyisobutyryl-CoA hydrolase: HIBCH (129325303).
  (S)-3-Hydroxyisobutyrate <=> (S)-Methylmalonate semialdehyde. (S)-3-Hydroxyisobutyrate + NAD+ <=> (S)-Methylmalonate semialdehyde + NADH + H+ (R05066, EC 1.1.1.31). Catalysed by 3-hydroxyisobutyrate dehydrogenase: HIBADH (129337219).
  (S)-Methylmalonate semialdehyde => Methylmalonate. (S)-Methylmalonate semialdehyde + NAD+ + H2O <=> Methylmalonate + NADH + H+ (R03869, EC 1.2.1.3). Catalysed by aldehyde dehydrogenase (NAD+): ALDH16A1 (129338381), ALDH2 (129341103), ALDH3A2 (129344777); aldehyde dehydrogenase family 9 member A1: 129324783, 129324901, 129330169; aldehyde dehydrogenase family 7 member A1: ALDH7A1 (129334560).
  Methylmalonate => (R)-Methylmalonyl-CoA. Methylmalonate + CoA + ATP <=> (R)-Methylmalonyl-CoA + AMP + Diphosphate (R03383, EC 6.2.1.-). Catalysed by malonyl-CoA/methylmalonyl-CoA synthetase: ACSF3 (129343797).
  (S)-Methylmalonate semialdehyde => Methylmalonate. Methylmalonate + Hydrogen peroxide <=> (S)-Methylmalonate semialdehyde + Oxygen + H2O (R03871, EC 1.2.3.1). Catalysed by aldehyde oxidase: 129323628, 129324156, 129324707, 129324994, 129329162.
  3-Methylcrotonyl-CoA <=> 3-Hydroxyisovaleryl-CoA. 3-Hydroxyisovaleryl-CoA <=> 3-Methylcrotonyl-CoA + H2O (R04137, EC 4.2.1.17). Catalysed by enoyl-CoA hydratase: ECHS1; enoyl-CoA hydratase / 3-hydroxyacyl-CoA dehydrogenase / 3,2-trans-enoyl-CoA isomerase: EHHADH; enoyl-CoA hydratase / long-chain 3-hydroxyacyl-CoA dehydrogenase: HADHA.
  Acetoacetate <=> Acetoacetyl-CoA. Succinyl-CoA + Acetoacetate <=> Succinate + Acetoacetyl-CoA (R00410, EC 2.8.3.5). Catalysed by 3-oxoacid CoA-transferase: OXCT1 (129334512).
  Acetoacetate => Acetoacetyl-CoA. ATP + Acetoacetate + CoA <=> AMP + Diphosphate + Acetoacetyl-CoA (R01357, EC 6.2.1.16). Catalysed by acetoacetyl-CoA synthetase: AACS (129341243).
  L-Valine <=> 3-Methyl-2-oxobutanoic acid. L-Valine + 2-Oxoglutarate <=> 3-Methyl-2-oxobutanoic acid + L-Glutamate (R01214, EC 2.6.1.42). Catalysed by branched-chain amino acid aminotransferase: BCAT1, 129338558.
  (R)-3-Amino-2-methylpropanoate <=> 2-Methyl-3-oxopropanoate. (R)-3-Amino-2-methylpropanoate + Pyruvate <=> 2-Methyl-3-oxopropanoate + L-Alanine (R02050, EC 2.6.1.40). Catalysed by alanine-glyoxylate transaminase / (R)-3-amino-2-methylpropionate-pyruvate transaminase: AGXT2 (129334440).
  2-Methyl-3-oxopropanoate => Propanoyl-CoA. 2-Methyl-3-oxopropanoate + CoA + NAD+ <=> Propanoyl-CoA + CO2 + NADH + H+ (R00922, EC 1.2.1.27). Catalysed by malonate-semialdehyde dehydrogenase (acetylating) / methylmalonate-semialdehyde dehydrogenase: ALDH6A1 (129324131).
  L-Isoleucine => (S)-3-Methyl-2-oxopentanoic acid. L-Isoleucine + H2O + Oxygen <=> (S)-3-Methyl-2-oxopentanoic acid + Ammonia + Hydrogen peroxide (R02197, EC 1.4.3.2). Catalysed by L-amino-acid oxidase: 129327468, 129327681, 129327696, 129327697, 129327698, 129328350, 129328515, 129328976, 129329228.
  L-Isoleucine <=> (S)-3-Methyl-2-oxopentanoic acid. L-Isoleucine + 2-Oxoglutarate <=> (S)-3-Methyl-2-oxopentanoic acid + L-Glutamate (R02199, EC 2.6.1.42). Catalysed by branched-chain amino acid aminotransferase: BCAT1, 129338558.
  L-3-Aminoisobutanoate <=> (S)-Methylmalonate semialdehyde. L-3-Aminoisobutanoate + 2-Oxoglutarate <=> (S)-Methylmalonate semialdehyde + L-Glutamate (R04188, EC 2.6.1.22). Catalysed by 4-aminobutyrate aminotransferase / (S)-3-amino-2-methylpropionate transaminase: ABAT (129339016).

This pathway is Valine, leucine and isoleucine degradation - Eublepharis macularius (Leopard gecko).
KEGG pathway emc00280
Class: Metabolism > Amino acid metabolism

## Modules complete in this genome
  Leucine degradation, leucine => acetoacetate + acetyl-CoA (M00036)
  Propanoyl-CoA metabolism, propanoyl-CoA => succinyl-CoA (M00741)
